Organism: Desulfocapsa sulfexigens DSM 10523, genome GCF_000341395.1 (Thermodesulfobacteriota); 3 of 6 orthologous groups of one pathway present.

- PpsA, Phosphoenolpyruvate synthase/pyruvate phosphate dikinase (COG0574; EC 2.7.9.1;EC 2.7.9.2): UWK_RS03180 (WP_041916292.1, 795 aa), UWK_RS08390 (WP_015403937.1, 1423 aa), UWK_RS10820 (WP_015404405.1, 1009 aa), UWK_RS11695 (WP_015404583.1, 813 aa), UWK_RS13130 (WP_167320750.1, 797 aa)
  pyruvate + phosphate + ATP = phosphoenolpyruvate + AMP + diphosphate + H(+); pyruvate + ATP + H2O = phosphoenolpyruvate + AMP + phosphate + 2 H(+)
- FbpC, Fructose-1,6-bisphosphatase (COG3855; EC 3.1.3.11): UWK_RS15855 (WP_015405406.1, 603 aa)
  beta-D-fructose 1,6-bisphosphate + H2O = beta-D-fructose 6-phosphate + phosphate
- SuhB, Archaeal fructose-1,6-bisphosphatase (COG0483; EC 3.1.3.11): UWK_RS12120 (WP_228130077.1, 243 aa)
  beta-D-fructose 1,6-bisphosphate + H2O = beta-D-fructose 6-phosphate + phosphate
Not found in this genome: PckA (COG1866), PckG (COG1274), Fbp (COG0158)

Pathway or system: Gluconeogenesis.
